Organism: Bacillus aerolatus. Proteins placed by automatic annotation (unreviewed entries).

Sub-pathway: N-formimidoyl-L-glutamate from L-histidine
Step 1 of 3: histidine ammonia-lyase (EC 4.3.1.3). Genes: hutH (F9802_19165, A0A6I1FF36), hutH (F9802_11005, A0A6I1FFK8), hutH (F9802_16055, A0A6I1FLM7)
  L-histidine = trans-urocanate + NH4(+) [RHEA:21232]

Sub-pathway: L-glutamate from N-formimidoyl-L-glutamate (hydrolase route)
Step 1 of 1: formimidoylglutamase (EC 3.5.3.8). Genes: hutG (F9802_10610, A0A6I1FKN2)
  N-formimidoyl-L-glutamate + H2O = formamide + L-glutamate [RHEA:22492]

Not placed at a step:
Other members. Genes: F9802_17845 (A0A6I1FBE0), F9802_06190 (A0A6I1FRR9)

Pathway: L-histidine degradation into L-glutamate (amino-acid degradation) in Bacillus aerolatus.
